Organism: Laceyella sacchari FBKL4.010, genome GCA_002893785.1 (Bacilli); 6 of 8 orthologous groups of one pathway present.

- PlsC, 1-acyl-sn-glycerol-3-phosphate acyltransferase (COG0204; EC 2.3.1.51): C1X05_05350 (AUS08310.1, 255 aa), C1X05_07390 (AUS08682.1, 196 aa)
- CdsA, CDP-diglyceride synthetase (COG0575; EC 2.7.7.41): C1X05_10275 (AUS09170.1, 265 aa)
- Psd, Phosphatidylserine decarboxylase (COG0688; EC 4.1.1.65): C1X05_12695 (AUS09595.1, 292 aa)
- PgsA, Phosphatidylglycerophosphate synthase (COG0558; EC 2.7.8.5): C1X05_09590 (AUS09075.1, 194 aa), C1X05_16035 (AUS10194.1, 171 aa)
- PgpA, Phosphatidylglycerophosphatase A (COG1267; EC 3.1.3.27): C1X05_03105 (AUS07912.1, 172 aa), C1X05_04835 (AUS10370.1, 178 aa), C1X05_11585 (AUS09392.1, 175 aa)
- PgpB, Membrane-associated phospholipid phosphatase (COG0671; EC 3.1.3.27): C1X05_11535 (AUS09386.1, 177 aa)
Not found in this genome: PlsB (COG2937), Cls (COG1502)

Pathway or system: Phospholipid biosynthesis.
